Pyruvate metabolism in Bacteroides uniformis ERR2221281
Subsystem of AGORA2 Bacteroides uniformis ERR2221281, a genome-scale metabolic model of Bacteroides uniformis ERR2221281, version 2.01. It holds 13 reactions and 12 genes.

1. acetate kinase, EC 2.7.2.1
   Acetate + ATP ⇌ Acetyl phosphate + ADP  (cytosol)
   Genes: ERR2221281.contigs.RAST.CDS.1377

2. phosphotransacetylase, EC 2.3.1.8
   Acetyl-CoA + phosphate ⇌ Acetyl phosphate + CoA  (cytosol)
   Genes: ERR2221281.contigs.RAST.CDS.1376

3. alcohol dehydrogenase (butanol), EC 1.1.1.-
   butanol + NAD+ ⇌ Butanal + H+ + NADH  (cytosol)
   Genes: unknown gene and ERR2221281.contigs.RAST.CDS.2531

4. Malic Enzyme (NADP), EC 1.1.1.40
   L-malate + NADP+ → CO2 + NADPH + Pyruvate  (cytosol)
   Genes: ERR2221281.contigs.RAST.CDS.1608

5. D-Lactate Dehydrogenase, EC 1.1.1.28
   D-lactate + NAD+ ⇌ H+ + NADH + Pyruvate  (cytosol)
   Genes: ERR2221281.contigs.RAST.CDS.2293

6. pyruvate formate lyase, EC 2.3.1.54
   CoA + Pyruvate → Acetyl-CoA + Formate  (cytosol)
   Genes: ERR2221281.contigs.RAST.CDS.2259 or ERR2221281.contigs.RAST.CDS.2258

7. Acetyl-CoA:carbon-dioxide ligase (ADP-forming), EC 6.4.1.2
   Acetyl-CoA + Carboxybiotin-carboxyl-carrier protein → Holocarboxylase (biotin covalent bound to Lys residue of apoC) + Malonyl-CoA  (cytosol)
   Genes: ERR2221281.contigs.RAST.CDS.3450 and ERR2221281.contigs.RAST.CDS.3450

8. Pyruvate-flavodoxin oxidoreductase (EC 1.2.7.-), EC 1.2.7.1
   Acetyl-CoA + CO2 + Reduced ferredoxin ⇌ CoA + Oxidized ferredoxin + H+ + Pyruvate  (cytosol)
   Genes: ERR2221281.contigs.RAST.CDS.536

9. Methylglyoxal Synthase, EC 4.2.3.3
   Dihydroxyacetone phosphate → methylglyoxal + phosphate  (cytosol)
   Genes: ERR2221281.contigs.RAST.CDS.715

10. Lactoylglutathione Lyase, EC 4.4.1.5
   Reduced glutathione + methylglyoxal → (R)-S-lactoylglutathionate(1-)  (cytosol)
   Genes: ERR2221281.contigs.RAST.CDS.2289

11. Hydroxyacylglutathione Hydrolase, EC 3.1.2.6
   H2O + (R)-S-lactoylglutathionate(1-) → Reduced glutathione + H+ + D-lactate  (cytosol)
   Genes: ERR2221281.contigs.RAST.CDS.2867

12. D-Lactate dehydrogenase irreversible, EC 1.1.2.4, 1.1.2.5
   2 Ferricytochrome c + D-lactate → 2 Ferrocytochrome C + 2 H+ + Pyruvate  (cytosol)
   Genes: ERR2221281.contigs.RAST.CDS.2293

13. D-lactate dehydrogenase, EC 1.1.2.4
   D-lactate + Ubiquinone-8 → Pyruvate + Ubiquinol-8  (cytosol)
   Genes: ERR2221281.contigs.RAST.CDS.2293